One subsystem of EMBL GEMs Saccharibacillus kuerlensis DSM 22868, a genome-scale metabolic model of Saccharibacillus kuerlensis DSM 22868: 5 reactions and 4 genes.
The model file names no subsystems; reactions are grouped by the subsystem or pathway that their identifiers have in BiGG, VMH, KEGG or MetaCyc, so a group may be only a fragment of its pathway.

1. DCMP deaminase, EC 3.5.4.12
   DCMP + H+ + H2O <=> DUMP + Ammonium  (cytosol)
   Genes: WP_018975750.1

2. Nucleoside-triphosphatase (UTP), EC 3.6.1.5
   H2O + UTP => H+ + Phosphate + UDP  (cytosol)
   Genes: WP_018976986.1

3. Pyrimidine-nucleoside phosphorylase (cytosine), EC 2.4.2.2
   Cytosine + Alpha-D-Ribose 1-phosphate => Cytidine + Phosphate  (cytosol)
   Genes: WP_026293844.1

4. ITP:cytidine 5'-phosphotransferase, EC 2.7.1.48
   Cytidine + ITP => CMP + H+ + IDP  (cytosol)
   Genes: WP_018977976.1

5. Uridine kinase (ITP:Uridine), EC 2.7.1.48
   ITP + Uridine => H+ + IDP + UMP  (cytosol)
   Genes: WP_018977976.1

Subsystem: Pyrimidine metabolism